Flp/Tad pili in Wansuia hejianensis NSJ-29

Genome GCF_014337215.1 (Clostridia); 5 of 12 orthologous groups present.

- CpaA, Flp/Tad pilus assembly peptidase CpaA/TadV (COG4960): H9Q79_RS13545 (WP_249328517.1, 169 aa)
- CpaF, Flp/Tad pilus assembly ATPase CpaF/TadA (COG4962): H9Q79_RS13535 (WP_118644402.1, 389 aa)
- TadB, Flp/Tad pilus assembly platform protein TadB (COG4965): H9Q79_RS13530 (WP_249328515.1, 253 aa)
- TadC, Flp/Tad pilus assembly platform protein TadC (COG2064): H9Q79_RS13525 (WP_249328514.1, 419 aa)
- TadD, Flp/Tad pilus assembly pilotin TadD, contains TPR repeats (COG5010): H9Q79_RS16480 (WP_249328753.1, 337 aa)
Not found in this genome: CpaB (COG3745), CpaC (COG4964), CpaE (COG4963), Flp (COG3847), RcpB (COG6008), TadE (COG4961), TadF (COG6007)
